UDP-N-acetyl-alpha-D-glucosamine biosynthesis in Meridianimarinicoccus aquatilis

Class: Nucleotide-sugar biosynthesis. Proteins placed by automatic annotation (unreviewed entries).

Sub-pathway: UDP-N-acetyl-alpha-D-glucosamine from N-acetyl-alpha-D-glucosamine 1-phosphate
Step 1 of 1: UDP-N-acetylglucosamine diphosphorylase (EC 2.7.7.23); glucosamine-1-phosphate N-acetyltransferase (EC 2.3.1.157). Genes: glmU (E2L05_08285, A0A4R6AXS9)
  N-acetyl-alpha-D-glucosamine 1-phosphate + UTP + H(+) = UDP-N-acetyl-alpha-D-glucosamine + diphosphate [RHEA:13509]
  alpha-D-glucosamine 1-phosphate + acetyl-CoA = N-acetyl-alpha-D-glucosamine 1-phosphate + CoA + H(+) [RHEA:13725]
